Organism: Mus musculus (translated from human by orthology)

Regulation collected from pathway and interaction resources:
Phosphorylation at Tyr393 by Csk [PhosphoSite]

Target: P2rx3
Identifier: Q3UR32
Protein name: P2X purinoceptor 3